Organism: Zea mays
Source: PlantRegMap
Method: promoter scan with the factor's binding motif, no further support

Genes with the motif in their promoter (237):
GRMZM2G104316, GRMZM2G139349, GRMZM2G066575, GRMZM5G825909, GRMZM2G118191, GRMZM2G701596, GRMZM2G165998, GRMZM2G101497, GRMZM2G047956, GRMZM2G033867, GRMZM2G025182, GRMZM2G303431, GRMZM5G844315, GRMZM2G147716, GRMZM2G057413, GRMZM2G410134, GRMZM2G362890, GRMZM2G096713, GRMZM5G873765, AC218998.2_FG001, AC196475.3_FG005, GRMZM2G351577, GRMZM2G156019, GRMZM2G133919, GRMZM2G105641,
GRMZM5G824524, GRMZM2G129987, GRMZM2G463291, GRMZM2G044884, GRMZM2G701994, GRMZM2G181236, GRMZM2G137869, GRMZM2G131321, AC191748.3_FG001, GRMZM2G008290, GRMZM2G120440, GRMZM2G156006, GRMZM2G171060, GRMZM2G321076, GRMZM6G397851, GRMZM2G088874, GRMZM2G069928, GRMZM2G001255, GRMZM2G701900, GRMZM2G109720, AC185427.5_FG004, GRMZM2G092409, GRMZM5G844748, GRMZM2G089238, GRMZM2G175463,
GRMZM2G011893, GRMZM2G102497, GRMZM2G406712, GRMZM2G005737, GRMZM2G035298, GRMZM2G180027, GRMZM2G052386, GRMZM2G127426, GRMZM2G061922, GRMZM2G166455, GRMZM2G381051, GRMZM2G137407, GRMZM2G075461, GRMZM2G105317, GRMZM2G034852, AC199572.3_FG005, GRMZM2G093603, GRMZM2G087787, GRMZM5G891783, GRMZM5G872254, AC199875.3_FG002, GRMZM2G105750, GRMZM2G026176, GRMZM2G010936, AC233979.1_FG009,
GRMZM2G303044, GRMZM5G887633, GRMZM2G041506, GRMZM2G063048, GRMZM2G169462, AC193745.3_FG003, GRMZM2G318767, GRMZM2G115518, GRMZM2G139600, GRMZM2G168196, GRMZM2G082612, GRMZM2G080521, GRMZM2G701594, GRMZM2G448605, GRMZM2G177895, GRMZM2G119782, GRMZM2G506602, GRMZM2G094765, GRMZM2G090669, GRMZM2G130232, GRMZM2G060216, GRMZM2G042639, GRMZM2G100380, GRMZM2G098800, GRMZM5G815176,
GRMZM2G066373, GRMZM2G161560, AC203748.3_FG002, GRMZM2G162426, GRMZM2G135904, GRMZM2G342515, GRMZM2G501099, GRMZM2G132614, GRMZM2G130119, GRMZM2G342856, GRMZM2G142820, GRMZM2G054852, AC202532.4_FG006, GRMZM2G107926, GRMZM2G055101, GRMZM2G120938, GRMZM2G464037, AC192240.3_FG005, GRMZM2G303509, GRMZM2G107532, GRMZM2G078389, GRMZM2G368993, GRMZM5G843571, GRMZM2G068350, GRMZM2G093050,
GRMZM5G877423, GRMZM2G097804, GRMZM2G401179, GRMZM2G388608, GRMZM2G369216, GRMZM2G110409, GRMZM2G146161, AC190526.3_FG004, GRMZM2G102255, GRMZM2G178279, GRMZM2G157317, GRMZM2G116640, GRMZM2G701767, GRMZM2G063133, GRMZM2G441722, GRMZM2G115660, GRMZM2G108716, GRMZM5G815531, GRMZM2G018553, AC212720.3_FG006, GRMZM2G386643, GRMZM2G130987, GRMZM2G085199, AC194335.3_FG001, GRMZM2G416322,
GRMZM2G040020, GRMZM2G111622, pht1, GRMZM2G097651, GRMZM2G471039, AC214635.3_FG006, GRMZM5G898269, AC212747.3_FG005, GRMZM2G087944, GRMZM2G161175, GRMZM2G136567, GRMZM2G046321, AC197055.3_FG003, AC233955.1_FG008, GRMZM2G100349, GRMZM2G157350, GRMZM2G145396, GRMZM2G134214, GRMZM2G020676, AC193499.3_FG004, GRMZM2G106445, GRMZM2G048243, GRMZM2G064799, GRMZM2G300589, GRMZM2G142456,
GRMZM5G880410, AC183888.4_FG006, AC193754.3_FG005, GRMZM2G005955, GRMZM2G540210, GRMZM2G096422, GRMZM2G075488, GRMZM2G097349, GRMZM2G089159, GRMZM2G078022, GRMZM2G305311, GRMZM2G512113, GRMZM2G300258, GRMZM2G590027, GRMZM2G099467, GRMZM2G700995, GRMZM5G811095, GRMZM2G123450, AC198208.3_FG002, GRMZM2G470422, GRMZM2G115013, GRMZM2G383807, AC200045.3_FG006, GRMZM2G393150, GRMZM2G018782,
GRMZM2G144071, GRMZM2G005187, GRMZM2G044273, GRMZM2G406108, GRMZM2G001918, AO1, GRMZM5G869311, GRMZM2G134770, GRMZM2G035073, GRMZM2G057023, GRMZM2G104339, GRMZM2G557123, GRMZM2G049013, GRMZM2G140824, GRMZM2G305809, GRMZM2G405760, AC233871.1_FG005, GRMZM2G060467, GRMZM2G303426, GRMZM5G865483, AC213350.3_FG005, GRMZM2G134671, AC194045.3_FG001, GRMZM2G044531, GRMZM2G356895,
GRMZM2G165836, GRMZM2G340444, GRMZM2G004468, GRMZM2G456186, GRMZM5G822098, GRMZM2G003814, GRMZM5G875564, GRMZM5G899708, GRMZM2G094050, GRMZM2G160609, GRMZM2G104078, GRMZM2G173035

Regulon: GRMZM2G030877 targets
Family: bZIP
